Organism: Anthoceros agrestis
Source: MapMan bin assignment (PLAZA 5.0)

Regulatory protein (1):
AagrBONN_evm.TU.Sc2ySwM_344.4217

MapMan bin: Cell wall organisation > cellulose > cellulose synthase complex (CSC) > CSC trafficking
Identifier: 21.1.1.3
Parent bin: Cell wall organisation > cellulose > cellulose synthase complex (CSC)
Child terms with annotated genes: Cell wall organisation > cellulose > cellulose synthase complex (CSC) > CSC trafficking > regulatory protein (PATROL1) (1)
